MapMan bin: Protein homeostasis > proteolysis
Species: Vaccinium macrocarpon
Database: MapMan bin assignment (PLAZA 5.0)
Identifier: 19.4
Parent bin: Protein homeostasis
Child terms with annotated genes: Protein homeostasis > proteolysis > cysteine-type peptidase activities (45); Protein homeostasis > proteolysis > serine-type peptidase activities (124); Protein homeostasis > proteolysis > aspartic-type peptidase activities (55); Protein homeostasis > proteolysis > threonine-type peptidase activities (2); Protein homeostasis > proteolysis > metallopeptidase activities (68); Protein homeostasis > proteolysis > protease inhibitor activities (27)

Protein homeostasis > proteolysis > cysteine-type peptidase activities (45):
vmacro20655, vmacro00166, vmacro06345, vmacro16691, vmacro02353, vmacro17449, vmacro18735, vmacro01110, vmacro04511, vmacro21690, vmacro02015, vmacro01786, vmacro15965, vmacro13069, vmacro04425, vmacro12371, vmacro19437, vmacro06049, vmacro01779, vmacro12599, vmacro14756, vmacro01780, vmacro05279, vmacro05278, vmacro03928,
vmacro00019, vmacro21622, vmacro01870, vmacro01784, vmacro05145, vmacro01593, vmacro19821, vmacro02134, vmacro05260, vmacro02754, vmacro18627, vmacro06167, vmacro04558, vmacro01782, vmacro15966, vmacro21695, vmacro21489, vmacro19041, vmacro19264, vmacro06099

Protein homeostasis > proteolysis > serine-type peptidase activities (124):
vmacro20163, vmacro22636, vmacro08649, vmacro17573, vmacro14963, vmacro10249, vmacro03588, vmacro09199, vmacro15884, vmacro07430, vmacro20820, vmacro16523, vmacro19754, vmacro18050, vmacro07773, vmacro14540, vmacro22042, vmacro00218, vmacro21907, vmacro13928, vmacro03590, vmacro05025, vmacro15920, vmacro06666, vmacro16468,
vmacro15495, vmacro18251, vmacro06222, vmacro18085, vmacro17622, vmacro11085, vmacro11048, vmacro03246, vmacro06075, vmacro07078, vmacro02405, vmacro03992, vmacro07080, vmacro14110, vmacro01027, vmacro05637, vmacro21454, vmacro19530, vmacro23476, vmacro07357, vmacro09850, vmacro22043, vmacro03335, vmacro14036, vmacro05372,
vmacro11483, vmacro03262, vmacro19746, vmacro04589, vmacro03667, vmacro04966, vmacro00905, vmacro03243, vmacro06096, vmacro15079, vmacro02717, vmacro14033, vmacro13052, vmacro04832, vmacro07023, vmacro22889, vmacro07019, vmacro01949, vmacro13698, vmacro22046, vmacro03240, vmacro05801, vmacro17362, vmacro04465, vmacro00148,
vmacro02183, vmacro19489, vmacro07774, vmacro11764, vmacro12043, vmacro07657, vmacro03241, vmacro01330, vmacro19165, vmacro17623, vmacro15108, vmacro05496, vmacro22047, vmacro23514, vmacro16039, vmacro12523, vmacro02822, vmacro19167, vmacro21499, vmacro01950, vmacro01951, vmacro18252, vmacro16453, vmacro04466, vmacro13351,
vmacro19826, vmacro19558, vmacro19092, vmacro19541, vmacro06664, vmacro00416, vmacro03263, vmacro08860, vmacro02182, vmacro17467, vmacro03475, vmacro04353, vmacro06765, vmacro17988, vmacro05832, vmacro07552, vmacro23002, vmacro05702, vmacro19368, vmacro17502, vmacro02060, vmacro17468, vmacro17135, vmacro00061

Protein homeostasis > proteolysis > aspartic-type peptidase activities (55):
- vmacro00565
- vmacro00788
- vmacro00826
- vmacro00827
- vmacro01668
- vmacro02560
- vmacro03237
- vmacro03676
- vmacro04663
- vmacro05028
- vmacro05231
- vmacro07351
- vmacro07466
- vmacro08283
- vmacro08643
- vmacro08732
- vmacro11255
- vmacro11256
- vmacro11257
- vmacro11278
- vmacro11279
- vmacro11280
- vmacro11281
- vmacro11282
- vmacro11283
- vmacro11284
- vmacro11285
- vmacro11441
- vmacro12191
- vmacro12763
- vmacro12822
- vmacro12936
- vmacro13166
- vmacro13756
- vmacro15305
- vmacro15306
- vmacro15307
- vmacro15309
- vmacro15310
- vmacro15311
- vmacro16005
- vmacro17666
- vmacro17667
- vmacro17981
- vmacro18272
- vmacro18437
- vmacro19074
- vmacro19587
- vmacro19646
- vmacro19762
- vmacro22202
- vmacro22203
- vmacro22204
- vmacro23031
- vmacro23106

Protein homeostasis > proteolysis > threonine-type peptidase activities (2):
- vmacro10831
- vmacro12923

Protein homeostasis > proteolysis > metallopeptidase activities (68):
- vmacro00197
- vmacro00738
- vmacro00840
- vmacro01093
- vmacro01494
- vmacro02881
- vmacro02988
- vmacro03990
- vmacro03991
- vmacro04325
- vmacro04403
- vmacro04870
- vmacro05076
- vmacro05290
- vmacro05292
- vmacro05329
- vmacro05523
- vmacro05927
- vmacro05954
- vmacro06083
- vmacro06256
- vmacro06271
- vmacro06456
- vmacro06562
- vmacro06755
- vmacro06756
- vmacro06779
- vmacro06829
- vmacro07094
- vmacro07427
- vmacro07450
- vmacro07520
- vmacro07527
- vmacro07856
- vmacro07858
- vmacro07859
- vmacro07861
- vmacro08645
- vmacro08891
- vmacro09881
- vmacro10303
- vmacro10532
- vmacro10826
- vmacro11386
- vmacro12401
- vmacro13381
- vmacro13424
- vmacro13425
- vmacro13461
- vmacro14078
- vmacro14548
- vmacro16110
- vmacro16285
- vmacro16801
- vmacro18038
- vmacro18225
- vmacro18226
- vmacro18829
- vmacro20432
- vmacro20471
- vmacro20904
- vmacro21611
- vmacro21811
- vmacro21827
- vmacro22221
- vmacro22459
- vmacro22657
- vmacro23097

Protein homeostasis > proteolysis > protease inhibitor activities (27):
- vmacro21569
- vmacro17439
- vmacro08637
- vmacro02638
- vmacro08982
- vmacro04012
- vmacro20438
- vmacro04471
- vmacro21571
- vmacro21566
- vmacro22575
- vmacro18604
- vmacro04752
- vmacro09362
- vmacro10043
- vmacro21570
- vmacro08656
- vmacro13804
- vmacro15764
- vmacro21538
- vmacro21567
- vmacro21664
- vmacro04472
- vmacro18605
- vmacro06137
- vmacro04470
- vmacro10044
